A KEGG organism pathway
Organism: Achromobacter veterisilvae (Prokaryotes > Bacteria > Betaproteobacteria > Achromobacter)
Derived from the reference map by orthology, which does not show that the pathway is active here.
Only part of this genome's gene assignments is listed here.

[Genes]
  WHX56_08910: 16S ribosomal RNA [K01977]
  WHX56_08925: 16S ribosomal RNA [K01977]
  WHX56_14675: 16S ribosomal RNA [K01977]
  WHX56_26885: 16S ribosomal RNA [K01977]
  WHX56_08915: 23S ribosomal RNA [K01980]
  WHX56_08940: 23S ribosomal RNA [K01980]
  WHX56_14690: 23S ribosomal RNA [K01980]
  WHX56_26870: 23S ribosomal RNA [K01980]
  rrf (WHX56_08920): (GenBank) 5S ribosomal RNA [K01985]
  rrf (WHX56_08945): (GenBank) 5S ribosomal RNA [K01985]
  rrf (WHX56_08950): (GenBank) 5S ribosomal RNA [K01985]
  rrf (WHX56_14695): (GenBank) 5S ribosomal RNA [K01985]
  rrf (WHX56_26865): (GenBank) 5S ribosomal RNA [K01985]
  rplA (WHX56_04480): (GenBank) 50S ribosomal protein L1 [K02863]
  rplJ (WHX56_04475): (GenBank) 50S ribosomal protein L10 [K02864]
  rplK (WHX56_04485): (GenBank) 50S ribosomal protein L11 [K02867]
  rplM (WHX56_08180): (GenBank) 50S ribosomal protein L13 [K02871]
  rplN (WHX56_04235): (GenBank) 50S ribosomal protein L14 [K02874]
  rplO (WHX56_04190): (GenBank) 50S ribosomal protein L15 [K02876]
  rplP (WHX56_04320): (GenBank) 50S ribosomal protein L16 [K02878]
  rplQ (WHX56_04150): (GenBank) 50S ribosomal protein L17 [K02879]
  rplR (WHX56_04205): (GenBank) 50S ribosomal protein L18 [K02881]
  rplS (WHX56_12990): (GenBank) 50S ribosomal protein L19 [K02884]
  rplB (WHX56_04340): (GenBank) 50S ribosomal protein L2 [K02886]
  rplT (WHX56_15695): (GenBank) 50S ribosomal protein L20 [K02887]
  rplU (WHX56_02535): (GenBank) 50S ribosomal protein L21 [K02888]
  rplV (WHX56_04330): (GenBank) 50S ribosomal protein L22 [K02890]
  rplW (WHX56_04345): (GenBank) 50S ribosomal protein L23 [K02892]
  rplX (WHX56_04230): (GenBank) 50S ribosomal protein L24 [K02895]
  WHX56_30290: 50S ribosomal protein L25\/general stress protein Ctc [K02897]
  rpmA (WHX56_02540): (GenBank) 50S ribosomal protein L27 [K02899]
  rpmB (WHX56_26720): (GenBank) 50S ribosomal protein L28 [K02902]
  rpmC (WHX56_04315): (GenBank) 50S ribosomal protein L29 [K02904]
  rplC (WHX56_04355): (GenBank) 50S ribosomal protein L3 [K02906]
  rpmD (WHX56_04195): (GenBank) 50S ribosomal protein L30 [K02907]
  WHX56_13100: type B 50S ribosomal protein L31 [K02909]
  rpmF (WHX56_12005): (GenBank) 50S ribosomal protein L32 [K02911]
  rpmG (WHX56_26725): (GenBank) 50S ribosomal protein L33 [K02913]
  rpmH (WHX56_04790): (GenBank) 50S ribosomal protein L34 [K02914]
  rpmI (WHX56_15690): (GenBank) 50S ribosomal protein L35 [K02916]
  rpmJ (WHX56_04175): (GenBank) 50S ribosomal protein L36 [K02919]
  ykgO (WHX56_18675): (GenBank) type B 50S ribosomal protein L36 [K02919]
  rplD (WHX56_04350): (GenBank) 50S ribosomal protein L4 [K02926]
  rplE (WHX56_04225): (GenBank) 50S ribosomal protein L5 [K02931]
  rplF (WHX56_04210): (GenBank) 50S ribosomal protein L6 [K02933]
  rplL (WHX56_04470): (GenBank) 50S ribosomal protein L7\/L12 [K02935]
  rplI (WHX56_13420): (GenBank) 50S ribosomal protein L9 [K02939]
  rpsA (WHX56_12820): (GenBank) 30S ribosomal protein S1 [K02945]
  rpsJ (WHX56_04405): (GenBank) 30S ribosomal protein S10 [K02946]
  rpsK (WHX56_04165): (GenBank) 30S ribosomal protein S11 [K02948]
  rpsL (WHX56_04425): (GenBank) 30S ribosomal protein S12 [K02950]
  rpsM (WHX56_04170): (GenBank) 30S ribosomal protein S13 [K02952]
  rpsN (WHX56_04220): (GenBank) 30S ribosomal protein S14 [K02954]
  rpsO (WHX56_10655): (GenBank) 30S ribosomal protein S15 [K02956]
  rpsP (WHX56_15040): (GenBank) 30S ribosomal protein S16 [K02959]
  rpsQ (WHX56_04310): (GenBank) 30S ribosomal protein S17 [K02961]
  rpsR (WHX56_13415): (GenBank) 30S ribosomal protein S18 [K02963]
  rpsS (WHX56_04335): (GenBank) 30S ribosomal protein S19 [K02965]
  rpsB (WHX56_18070): (GenBank) 30S ribosomal protein S2 [K02967]
  rpsT (WHX56_23685): (GenBank) 30S ribosomal protein S20 [K02968]
  rpsU (WHX56_15165): (GenBank) 30S ribosomal protein S21 [K02970]
  rpsC (WHX56_04325): (GenBank) 30S ribosomal protein S3 [K02982]
  rpsD (WHX56_04160): (GenBank) 30S ribosomal protein S4 [K02986]
  rpsE (WHX56_04200): (GenBank) 30S ribosomal protein S5 [K02988]
  rpsF (WHX56_13405): (GenBank) 30S ribosomal protein S6 [K02990]
  rpsG (WHX56_04420): (GenBank) 30S ribosomal protein S7 [K02992]
  rpsH (WHX56_04215): (GenBank) 30S ribosomal protein S8 [K02994]
  rpsI (WHX56_08185): (GenBank) 30S ribosomal protein S9 [K02996]

Name of this pathway: Ribosome - Achromobacter veterisilvae
KEGG pathway avh03010
Class: Genetic Information Processing > Translation
